# Photosynthesis > photophosphorylation > cyclic electron flow > PGR5-PGRL1 complex > component PGRL1

Organism: Brassica napus
Source: MapMan bin assignment (PLAZA 5.0)

Genes assigned to this bin (7):
- A01p14110
- A03p29510
- A03p53850
- C01p17370
- C03p35720
- C04p35880
- C07p52250

Identifier: 1.1.6.1.2
Parent bin: Photosynthesis > photophosphorylation > cyclic electron flow > PGR5-PGRL1 complex
